One subsystem of EMBL GEMs Streptomonospora alba YIM 90003, a genome-scale metabolic model of Streptomonospora alba YIM 90003: 3 reactions and 4 genes.
The model file names no subsystems; reactions are grouped by the subsystem or pathway that their identifiers have in BiGG, VMH, KEGG or MetaCyc, so a group may be only a fragment of its pathway.

1. Acyl-CoA dehydrogenase (butanoyl-CoA), EC 1.3.99.2
   Crotonoyl-CoA + H+ + NADH -> Butanoyl-CoA + NAD+  (cytosol)
   Genes: WP_040270371.1 or WP_040271334.1

2. Acyl-CoA dehydrogenase (hexanoyl-CoA), EC 1.3.1.44
   H+ + Trans-Hex-2-enoyl-CoA + NADH -> Hexanoyl-CoA (n-C6:0CoA) + NAD+  (cytosol)
   Genes: WP_040271334.1

3. Fatty acid  CoA ligase  tetradecanoate
   ATP + CoA + Tetradecanoate (n-C14:0) -> AMP + Diphosphate + Tetradecanoyl-CoA (n-C14:0CoA)  (cytosol)
   Genes: WP_040276769.1 or WP_052809612.1

Genes: WP_040270371.1, WP_040271334.1, WP_040276769.1, WP_052809612.1

Subsystem: Fatty Acid Degradation